Nitrotoluene degradation - Enterobacter pseudoroggenkampii
KEGG pathway epu00633
Organism: Enterobacter pseudoroggenkampii (Prokaryotes > Bacteria > Enterobacteria > Enterobacter)
The steps and any description are KEGG's general ones. This genome's genes are matched to them by orthology.
Class: Metabolism > Xenobiotics biodegradation and metabolism

## Reactions
- Trinitrotoluene => 4-Hydroxylamino-2,6-dinitrotoluene. Trinitrotoluene + 2 NADPH + 2 H+ <=> 4-Hydroxylamino-2,6-dinitrotoluene + 2 NADP+ + H2O (R08014, EC 1.-.-.-). Catalysed by nitroreductase: nfsA (QVH39_07120); nitroreductase / dihydropteridine reductase: nfsB (QVH39_05465); N-ethylmaleimide reductase: QVH39_09775, QVH39_10820.
- Trinitrotoluene => 4-Hydroxylamino-2,6-dinitrotoluene. Trinitrotoluene + 2 NADH + 2 H+ <=> 4-Hydroxylamino-2,6-dinitrotoluene + 2 NAD+ + H2O (R08017, EC 1.-.-.-). Catalysed by nitroreductase: nfsA; nitroreductase / dihydropteridine reductase: nfsB; N-ethylmaleimide reductase: QVH39_09775, QVH39_10820.
- Trinitrotoluene => 2-Hydroxylamino-4,6-dinitrotoluene. Trinitrotoluene + 2 NADH + 2 H+ <=> 2-Hydroxylamino-4,6-dinitrotoluene + 2 NAD+ + H2O (R08042, EC 1.-.-.-). Catalysed by nitroreductase: nfsA; nitroreductase / dihydropteridine reductase: nfsB; N-ethylmaleimide reductase: QVH39_09775, QVH39_10820.
